Organism: Oryza sativa ssp. indica
Source: MapMan bin assignment (PLAZA 5.0)

Genes assigned to this bin (1):
- OsR498G0815241200.01

MapMan bin: RNA processing > messenger ribonucleoparticle (mRNP) export > TREX/THO mRNP trafficking complex > THO subcomplex > component THOC7
Identifier: 16.10.1.1.6
Parent bin: RNA processing > messenger ribonucleoparticle (mRNP) export > TREX/THO mRNP trafficking complex > THO subcomplex
